A KEGG organism pathway
Organism: Stenotrophomonas maltophilia K279a (Prokaryotes > Bacteria > other Gammaproteobacteria > Stenotrophomonas)
Genes are placed on KEGG's reference pathway by orthology. The organism may not use every step.

Genes:
  Smlt2399: conserved hypothetical protein [K10954]

The pathway described above: Vibrio cholerae infection - Stenotrophomonas maltophilia K279a
KEGG pathway sml05110
Class: Human Diseases > Infectious disease: bacterial

Cholera toxin (CTX) is one of the main virulence factors of Vibrio cholerae. Once secreted, CTX B-chain (CTXB) binds to ganglioside GM1 on the surface of the host's cells. After binding takes place, the entire CTX complex is carried from plasma membrane (PM) to endoplasmic reticulum (ER). In the ER, the A-chain (CTXA) is recognized by protein disulfide isomerase (PDI), unfolded, and delivered to the membrane where the membrane-associated ER-oxidase, Ero1, oxidizes PDI to release the CTXA into the protein-conducting channel, Sec61. CTXA is then retro-translocated to the cytosol and induces water and electrolyte secretion by increasing cAMP levels via adenylate cyclase (AC) to exert toxicity. Other than CTX, Vibrio cholerae generates several toxins that are perilous to eukaryotic cells. Zonula occludens toxin (ZOT) causes tight junction disruption through protein kinase C-dependent actin polymerization. RTX toxin (RtxA) causes actin depolymerization by covalently cross-linking actin monomers into dimers, trimers, and higher multimers. Vibrio cholerae cytolysin (VCC) is an important pore-forming toxin. The assembly of VCC anion channels in cells cause vacuolization and lysis.
